Organism: Trifolium pratense

Inferred computationally, by protein orthology, from the curated rice pathway; names of forms and residue numbers follow that pathway's proteins.

Steps:

Reaction 1: 2-hydroxyformononetin+NADPH->(-)-vestitone+NADP+
Reaction: 2-hydroxyformononetin + NADPH + H+ → (-)-vestitone + NADP+
Takes place in: cytosol
Catalysed by: Homologues of isoflavone reductase homolog IRL (LOC_OS01G01650.1), 2'-hydroxyisoflavone reductase activity (EC 1.3.1.45)
Where:
  Homologues of isoflavone reductase homolog IRL (LOC_OS01G01650.1) = any of Tp57577_TGAC_v2_gene2386, Tp57577_TGAC_v2_gene12372, Tp57577_TGAC_v2_gene2350, Tp57577_TGAC_v2_gene33846, Tp57577_TGAC_v2_gene22559, Tp57577_TGAC_v2_gene32046, LOC123910346, Tp57577_TGAC_v2_gene2351, LOC123899215

Members (9): LOC123899215, LOC123910346, Tp57577_TGAC_v2_gene12372, Tp57577_TGAC_v2_gene22559, Tp57577_TGAC_v2_gene2350, Tp57577_TGAC_v2_gene2351, Tp57577_TGAC_v2_gene2386, Tp57577_TGAC_v2_gene32046, Tp57577_TGAC_v2_gene33846

Pathway: Medicarpin biosynthesis
Plant Reactome R-TPR-1119453; GO: flavonoid phytoalexin biosynthetic process (GO:0009716)

Parent pathway: Secondary metabolism